Pyrroloquinoline quinone biosynthesis in Steroidobacter agaridevorans

Class: Cofactor biosynthesis. Proteins placed by automatic annotation (unreviewed entries).

Member: pyrroloquinoline-quinone synthase (EC 1.3.3.11). Genes: pqqC (GCM10011487_39590, A0A829YF91)
  6-(2-amino-2-carboxyethyl)-7,8-dioxo-1,2,3,4,7,8-hexahydroquinoline-2,4-dicarboxylate + 3 O2 = pyrroloquinoline quinone + 2 H2O2 + 2 H2O + H(+) [RHEA:10692]
Member: PqqA peptide cyclase (EC 1.21.98.4). Genes: pqqE (GCM10011487_39610, A0A829YGM0)
  [PQQ precursor protein] + S-adenosyl-L-methionine = E-Y cross-linked-[PQQ precursor protein] + 5'-deoxyadenosine + L-methionine + H(+) [RHEA:56836]
Other members. Genes: pqqD (GCM10011487_39600, A0A829YFG5), pqqB (GCM10011487_39580, A0A829YGN4)
